A KEGG organism pathway
Organism: Streptomyces lavendulae subsp. lavendulae (Prokaryotes > Bacteria > Actinomycetota > Streptomyces)
The steps and any description are KEGG's general ones. This genome's genes are matched to them by orthology.

## Reaction sequence 1 (genes listed for only part of it)
Step 1: D-Glucose 1-phosphate => dTDP-glucose. dTTP + D-Glucose 1-phosphate <=> Diphosphate + dTDP-glucose (R02328, EC 2.7.7.24). Catalysed by glucose-1-phosphate thymidylyltransferase: rmlA1 (SLAV_08195), rmlA2 (SLAV_40085), rmlA3 (SLAV_40435).
Step 2: dTDP-glucose => dTDP-4-oxo-6-deoxy-D-glucose. dTDP-glucose <=> dTDP-4-oxo-6-deoxy-D-glucose + H2O (R06513, EC 4.2.1.46). Catalysed by dTDP-glucose 4,6-dehydratase: strE2 (SLAV_40185).
Step 3: dTDP-4-oxo-6-deoxy-D-glucose => dTDP-4-dehydro-beta-L-rhamnose. Reaction R06514. No gene is listed for this step.
Step 4: dTDP-4-dehydro-beta-L-rhamnose => dTDP-L-rhamnose. Reaction R02777. No gene is listed for this step.

## Further reactions
  D-Glucose 6-phosphate <=> 1D-myo-Inositol 3-phosphate (R07324, EC 5.5.1.4). Catalysed by myo-inositol-1-phosphate synthase: ino1 (SLAV_19135).
  1D-myo-Inositol 3-phosphate => myo-Inositol. 1D-myo-Inositol 3-phosphate + H2O <=> myo-Inositol + Orthophosphate (R01187, EC 3.1.3.25). Catalysed by myo-inositol-1(or 4)-monophosphatase: suhB1 (SLAV_01930), suhB3 (SLAV_10565), suhB4 (SLAV_31905).
  myo-Inositol => 2,4,6/3,5-Pentahydroxycyclohexanone. myo-Inositol + NAD+ <=> 2,4,6/3,5-Pentahydroxycyclohexanone + NADH + H+ (R01183, EC 1.1.1.18). Catalysed by myo-inositol 2-dehydrogenase / D-chiro-inositol 1-dehydrogenase: idhA (SLAV_08635), iolG (SLAV_24075).
  D-Glucose => D-Glucose 6-phosphate. ATP + D-Glucose <=> ADP + D-Glucose 6-phosphate (R00299, EC 2.7.1.2). Catalysed by glucokinase: glkA1 (SLAV_00900), glkA2 (SLAV_08615), glkA3 (SLAV_10990), glkA4 (SLAV_17525), glkA5 (SLAV_26570), glkA6 (SLAV_38490).

Name of this pathway: Streptomycin biosynthesis - Streptomyces lavendulae subsp. lavendulae
KEGG pathway slx00521
Class: Metabolism > Biosynthesis of other secondary metabolites

Streptomycin is an aminocyclitol-aminoglycoside antibiotic produced by Streptomyces griseus. Streptomycin consists of aminocyclitol (streptidine), 6-deoxyhexose (streptose), and N-methyl-L-glucosamine moieties, which are formed by independent biosynthetic pathways. All of the moieties are derived from D-glucose. The streptidine moiety is synthesized via myo-inositol, which is then oxidized at C-1 and transaminated to give scyllo-inosamine. After phosphorylation, the compound is transamidinated by arginine. The same procedure is repeated at the C-3 position. The streptose moiety is made from D-glucose via a dTDP-glucose pathway. The exact biosynthetic route for the N-methyl-L-glucosamine moiety is unknown, though the biosynthetic gene cluster have been proposed.
